Organism: Methanobrevibacter gottschalkii DSM 11977. Proteins placed by automatic annotation (unreviewed entries).

Member: fructose-bisphosphatase (EC 3.1.3.11); fructose-bisphosphate aldolase (EC 4.1.2.13). Genes: fbp (EDC42_0678, A0A3N5B6W4)
  beta-D-fructose 1,6-bisphosphate + H2O = beta-D-fructose 6-phosphate + phosphate [RHEA:11064]
  beta-D-fructose 1,6-bisphosphate = D-glyceraldehyde 3-phosphate + dihydroxyacetone phosphate [RHEA:14729]
Member: pyruvate, water dikinase (EC 2.7.9.2). Genes: EDC42_0133 (A0A3N5B5I7)
  pyruvate + ATP + H2O = phosphoenolpyruvate + AMP + phosphate + 2 H(+) [RHEA:11364]
Member: triose-phosphate isomerase (EC 5.3.1.1). Genes: tpiA (EDC42_0062, A0A3N5BZG6)
  D-glyceraldehyde 3-phosphate = dihydroxyacetone phosphate [RHEA:18585]

Pathway: gluconeogenesis (carbohydrate biosynthesis) in Methanobrevibacter gottschalkii DSM 11977.
